Butanoate metabolism in Andreesenia angusta DSM 1989
Subsystem of EMBL GEMs Andreesenia angusta DSM 1989, a genome-scale metabolic model of Andreesenia angusta DSM 1989. It holds 3 reactions and 3 genes.
The model file names no subsystems; reactions are grouped by the subsystem or pathway that their identifiers have in BiGG, VMH, KEGG or MetaCyc, so a group may be only a fragment of its pathway.

- ATP + Butyrate (n-C4:0) -> ADP + Butanoyl phosphate in the cytosol. Butyrate kinase (EC 2.7.2.7), encoded by WP_071063009.1.
- Butanoyl-CoA + Phosphate <-> CoA + Butanoyl phosphate in the cytosol. Phosphate butyryltransferase (EC 2.3.1.19), no gene assigned.
- CO2 + H2O <-> H+ + Bicarbonate in the cytosol. HCO3 equilibration reaction (EC 4.2.1.1), encoded by WP_084655618.1 or WP_084655772.1 (can also be spontaneous).